RNA processing > organelle machinery > RNA modification > C-to-U RNA editing > PPR-type RNA editing factor activities > RNA editing factor (MEF14)
Zostera marina, MapMan bin assignment (PLAZA 5.0)

Identifier: 16.11.3.3.4.12
Parent bin: RNA processing > organelle machinery > RNA modification > C-to-U RNA editing > PPR-type RNA editing factor activities

Genes assigned to this bin (1):
- Zosma05g09330
